A KEGG organism pathway
Organism: Platalea leucorodia (Eurasian spoonbill) (Eukaryotes > Animals > Birds > Pelecaniformes)
Derived from the reference map by orthology, which does not show that the pathway is active here.
Only part of this genome's gene assignments is listed here.

Reactions
  Retinal => Retinoate. Retinal + NAD+ + H2O <=> Retinoate + NADH + H+ (R02123, EC 1.2.1.36). Catalysed by retinal dehydrogenase: ALDH1A3 (309594921), ALDH1A2 (309595603), ALDH1A1 (309603127).
  Retinoate => all-trans-18-Hydroxyretinoic acid. Retinoate + [Reduced NADPH---hemoprotein reductase] + Oxygen <=> all-trans-18-Hydroxyretinoic acid + [Oxidized NADPH---hemoprotein reductase] + H2O (R08390, EC 1.14.14.-). Catalysed by cytochrome P450 family 26 subfamily B: CYP26B1 (309592130); cytochrome P450 family 26 subfamily C: CYP26C1 (309590195).
  Retinoate => all-trans-4-Hydroxyretinoic acid. Retinoate + [Reduced NADPH---hemoprotein reductase] + Oxygen <=> all-trans-4-Hydroxyretinoic acid + [Oxidized NADPH---hemoprotein reductase] + H2O (R08392, EC 1.14.14.-). Catalysed by cytochrome P450 family 2 subfamily W1: LOC309591555 (309591555); cytochrome P450 family 26 subfamily B: CYP26B1; cytochrome P450 family 26 subfamily C: CYP26C1.
  Retinal => Retinoate. Retinal + Oxygen + H2O <=> Retinoate + Hydrogen peroxide (R02125, EC 1.2.3.1). Catalysed by aldehyde oxidase: LOC309591543 (309591543).
  9-cis-Retinal => 9-cis-Retinoic acid. 9-cis-Retinal + Oxygen + H2O <=> 9-cis-Retinoic acid + Hydrogen peroxide (R08384, EC 1.2.3.1). Catalysed by aldehyde oxidase: LOC309591543.
  9-cis-Retinal => 9-cis-Retinoic acid. 9-cis-Retinal + NAD+ + H2O <=> 9-cis-Retinoic acid + NADH + H+ (R08385, EC 1.2.1.36). Catalysed by retinal dehydrogenase: ALDH1A3, ALDH1A2, ALDH1A1.
  Retinyl ester => Retinol. Retinyl palmitate + H2O <=> Retinol + Hexadecanoic acid (R02368, EC 3.1.1.-). Catalysed by patatin-like phospholipase domain-containing protein 4: PNPLA4 (309604478).
  Retinyl ester => 11-cis-Retinol. Retinyl ester + H2O <=> 11-cis-Retinol + Fatty acid (R08388, EC 3.1.1.64). Catalysed by retinoid isomerohydrolase / lutein isomerase: RPE65 (309591738).

Name of this pathway: Retinol metabolism - Platalea leucorodia (Eurasian spoonbill)
KEGG pathway plec00830
Class: Metabolism > Metabolism of cofactors and vitamins
